DNA replication - Candidatus Nanohalobium constans
KEGG pathway ncon03030
Organism: Candidatus Nanohalobium constans (Prokaryotes > Archaea > Nanohalarchaeota > Nanohalobium)
The steps and any description are KEGG's general ones. This genome's genes are matched to them by orthology.
Class: Genetic Information Processing > Replication and repair

A complex network of interacting proteins and enzymes is required for DNA replication. Generally, DNA replication follows a multistep enzymatic pathway. At the DNA replication fork, a DNA helicase (DnaB or MCM complex) precedes the DNA synthetic machinery and unwinds the duplex parental DNA in cooperation with the SSB or RPA. On the leading strand, replication occurs continuously in a 5 to 3 direction, whereas on the lagging strand, DNA replication occurs discontinuously by synthesis and joining of short Okazaki fragments. In prokaryotes, the leading strand replication apparatus consists of a DNA polymerase (pol III core), a sliding clamp (beta), and a clamp loader (gamma delta complex). The DNA primase (DnaG) is needed to form RNA primers. Normally, during replication of the lagging-strand DNA template, an RNA primer is removed either by an RNase H or by the 5 to 3 exonuclease activity of DNA pol I, and the DNA ligase joins the Okazaki fragments. In eukaryotes, three DNA polymerases (alpha, delta, and epsilon) have been identified. DNA primase forms a permanent complex with DNA polymerase alpha. PCNA and RFC function as a clamp and a clamp loader. FEN 1 and RNase H1 remove the RNA from the Okazaki fragments and DNA ligase I joins the DNA.

## Genes
- rnhB (LC1Nh_0183): ribonuclease HII [K03470; EC 3.1.26.4]
- polB2 (LC1Nh_0050): archaeal DNA polymerase I [K02319; EC 2.7.7.7]
- polB (LC1Nh_0002): DNA polymerase II small subunit [K02323; EC 2.7.7.7]
- polC (LC1Nh_0003): DNA polymerase II large subunit [K02322; EC 2.7.7.7]
- mcm (LC1Nh_0861): replicative DNA helicase Mcm [K10726; EC 5.6.2.3]
- pcnA (LC1Nh_0296): DNA polymerase sliding clamp [K04802]
- rfcS (LC1Nh_0357): replication factor C small subunit [K04801]
- rfcL (LC1Nh_0356): replication factor C large subunit [K04800]
- LC1Nh_0957: flap endonuclease-1 [K04799; EC 3.1.-.-]
- lig1 (LC1Nh_0852): DNA ligase 1 [K10747; EC 6.5.1.1, 6.5.1.6, 6.5.1.7]
